One subsystem of EMBL GEMs Pseudoalteromonas piscicida DE2 B, a genome-scale metabolic model of Pseudoalteromonas piscicida DE2 B: 15 reactions and 17 genes.
The model file names no subsystems; reactions are grouped by the subsystem or pathway that their identifiers have in BiGG, VMH, KEGG or MetaCyc, so a group may be only a fragment of its pathway.

reaction | equation | compartment | EC | gene rule | PMID
Allantoate amidinohydrolase  reversible | Allantoate + H2O <=> (-)-Ureidoglycolate + Urea | cytosol | 3.5.3.4 | WP_088532098.1 | -
Phosphoribosylpyrophosphate synthetase | ATP + Alpha-D-Ribose 5-phosphate <=> AMP + H+ + 5-Phospho-alpha-D-ribose 1-diphosphate | cytosol | 2.7.6.1 | PPIS_RS00180 [WP_010370444_1] or WP_088532107.1 | -
ATP phosphoribosyltransferase | ATP + 5-Phospho-alpha-D-ribose 1-diphosphate => Diphosphate + 1-(5-Phosphoribosyl)-ATP | cytosol | 2.4.2.17 | WP_088532621.1 | -
Phosphoribosyl-ATP pyrophosphatase | H2O + 1-(5-Phosphoribosyl)-ATP => H+ + Diphosphate + 1-(5-Phosphoribosyl)-AMP | cytosol | 3.6.1.31 | WP_088532628.1 | -
Phosphoribosyl-AMP cyclohydrolase | H2O + 1-(5-Phosphoribosyl)-AMP => 1-(5-Phosphoribosyl)-5-[(5-phosphoribosylamino)methylideneamino]imidazole-4-carboxamide | cytosol | 3.5.4.19 | WP_088532628.1 | -
1-(5-phosphoribosyl)-5-[(5-phosphoribosylamino)methylideneamino)imidazole-4-carboxamide isomerase | 1-(5-Phosphoribosyl)-5-[(5-phosphoribosylamino)methylideneamino]imidazole-4-carboxamide <=> 5-[(5-phospho-1-deoxyribulos-1-ylamino)methylideneamino]-1-(5-phosphoribosyl)imidazole-4-carboxamide | cytosol | 5.3.1.16 | WP_088531827.1 or WP_088532626.1 | -
Imidazole-glycerol-3-phosphate synthase | L-Glutamine + 5-[(5-phospho-1-deoxyribulos-1-ylamino)methylideneamino]-1-(5-phosphoribosyl)imidazole-4-carboxamide => 5-Amino-1-(5-Phospho-D-ribosyl)imidazole-4-carboxamide + D-erythro-1-(Imidazol-4-yl)glycerol 3-phosphate + L-Glutamate + H+ | cytosol | 4.1.3.- | WP_088532625.1 and WP_088532627.1 | -
Imidazoleglycerol-phosphate dehydratase | D-erythro-1-(Imidazol-4-yl)glycerol 3-phosphate => H2O + 3-(Imidazol-4-yl)-2-oxopropyl phosphate | cytosol | 4.2.1.19 | WP_088532624.1 | -
Histidinol-phosphate transaminase | L-Glutamate + 3-(Imidazol-4-yl)-2-oxopropyl phosphate => 2-Oxoglutarate + L-Histidinol phosphate | cytosol | 2.6.1.9 | WP_088532623.1 | -
Histidinol-phosphatase | H2O + L-Histidinol phosphate => L-Histidinol + Phosphate | cytosol | 3.1.3.15 | WP_088532624.1 | -
Histidinol dehydrogenase | H2O + L-Histidinol + 2 NAD+ => 3 H+ + L-Histidine + 2 NADH | cytosol | 1.1.1.23 | WP_088532622.1 | -
Histidase r | L-Histidine => Ammonium + Urocanate | cytosol | 4.3.1.3 | WP_088531110.1 or WP_088531779.1 | -
Urocanase | H2O + Urocanate => 4-Imidazolone-5-propanoate | cytosol | 4.2.1.49 | WP_088531778.1 | -
Imidazolonepropionase | H2O + 4-Imidazolone-5-propanoate => H+ + N-Formimidoyl-L-glutamate | cytosol | 3.5.2.7 | WP_088531776.1 | -
Formimidoylglutamase | H+ + H2O + N-Formimidoyl-L-glutamate => L-Glutamate + Formamide | cytosol | 3.5.3.8 | WP_088531774.1 | -

Genes: WP_088532098.1, WP_088532621.1, WP_088531774.1, WP_088531110.1, WP_088531779.1, WP_088532622.1, WP_088532624.1, WP_088532623.1, WP_088532625.1, WP_088532627.1, WP_088531776.1, WP_088532628.1, WP_088531827.1, WP_088532626.1, PPIS_RS00180, WP_088532107.1, WP_088531778.1

Subsystem: Histidine metabolism